Target: Paf1
Organism: Mus musculus (translated from human by orthology)
Identifier: Q8K2T8
Protein name: RNA polymerase II-associated factor 1 homolog

Regulation collected from pathway and interaction resources:
Atr acts on Paf1 [SPIKE; PMID 17478428]
Binding partners, no direction known: Cdc73 [BioGRID, HINT, IntAct; PMID 27462432, 15923622, 16024656, 19136632, 19410543, 20178742, 26496610, 29774127, 32541898, 33961781, 34526721, 35709268]; Ctr9 [HINT, IntAct; PMID 16024656, 19410543, 20178742, 26496610, 30228257, 32541898, 33961781, 34526721, 35709268, 34819669]; Leo1 [HINT, HuRI, IntAct; PMID 16024656, 19410543, 20178742, 26496610, 32541898, 33961781, 34526721, 35709268, 25416956, 32296183]; Rtf1 [HINT, IntAct; PMID 16024656, 19410543, 20178742, 32541898, 35709268]; Tcea1 [BioGRID, HINT; PMID 21596312, 20178742, 37696373]